A KEGG organism pathway
Organism: Artibeus jamaicensis (Jamaican fruit-eating bat) (Eukaryotes > Animals > Mammals > Chiroptera)
Genes are placed on KEGG's reference pathway by orthology. The organism may not use every step.

Interactions and regulation (reference wiring, genes placed by orthology)
Tetrahydrobiopterin is linked to NOS3 (relation type not given).
NOS3 activates Nitric oxide.
Heparan sulfate/Chondroitin sulfate/Hyaluronate binds GPC1 group (GPC1, SDC1, SDC2, SDC4).
GPC1 group indirectly activates the complex of NOS3 + CAV1/CAV2/CAV3 + CALM1 group (CALM1, CALML6, CALM3, CALML4, CALML3, CALM2, 119035940 [CALM], 119053333 [CALM], 119056493 [CALM], 119057312 [CALM]) + HSP90AA1 group (HSP90AA1, HSP90AB1, HSP90B1, 119041136 [HSP90A], 119046156 [HSP90A], 119047665 [HSP90A], 119061428 [HSP90A]).
Calcium cation indirectly activates NOS3.
KEAP1 dissociates from NFE2L2.
NFE2L2 induces expression of HMOX1, MGST2 group (MGST2, MGST1, GSTM4, GSTM3, GSTO1, GSTA4, MGST3, GSTP1, 119038198 [GST], 119038509 [GST], 119039311 [GST], 119041343 [GST], 119041344 [GST], 119042872 [GST], 119043286 [GST], 119044181 [GST], 119054553 [GST], 119055852 [GST], 119059001 [GST], 119059190 [GST], 119059191 [GST], 119059193 [GST], 119059228 [GST], 119059627 [GST], 119059743 [GST], 119059745 [GST], 119059996 [GST], 119062912 [GST], 119041910 [GSTP]), NQO1, SQSTM1, TXN group (TXN, TXN2, 119045416 [TXN], 119045417 [TXN], 119062361 [TXN]), NOS3, NPPC, ASS1/119055091 [argG], THBD and PLAT.
PECAM1 indirectly activates PIK3CA group (PIK3CA, PIK3CB, PIK3CD, PIK3R2, PIK3R3, PIK3R1).
PIK3CA group indirectly activates AKT2/AKT3/AKT1 and ITGA2B/ITGAV/ITGB3.
AKT2/AKT3/AKT1 activates NOS3 by phosphorylation.
ITGA2B/ITGAV/ITGB3 activates SRC.
SRC activates PTK2 by phosphorylation.
PTK2 indirectly activates AKT2/AKT3/AKT1.
PTK2 activates ARHGEF2.
ARHGEF2 activates RHOA/119047326 [RHOA]/119059816 [RHOA].
RHOA/119047326 [RHOA]/119059816 [RHOA] activates ACTB/ACTG1/119046540 [ACTB_G1].
The complex of CDH5 + KDR + CTNNB1 indirectly activates PRKAA1 group (PRKAA1, PRKAA2, 119037106 [PRKAA], 119041684 [PRKAA], 119061097 [PRKAA]) and PIK3CA group.
MAP2K5 activates MAPK7 by phosphorylation.
MAPK7 activates NFE2L2 by phosphorylation.
MEF2A/MEF2C induces expression of KLF2.
KLF2 induces expression of HMOX1, MGST2 group, NQO1, SQSTM1, TXN group, NOS3, NPPC, ASS1/119055091 [argG], THBD and PLAT.
KLF2 binds NFKB1/RELA.
NFKB1/RELA induces expression of MMP2/MMP9, 119040361 [CTSL]/119052097 [CTSL], 119036306 [CCL2], VCAM1, ICAM1, SELE, TNF, IL1A/IL1B/119045049 [IL1B], IFNG, PDGFA/PDGFB, EDN1 and VEGFA.
NFE2L2 indirectly activates DUSP1.
DUSP1 inhibits MAPK9/MAPK8/MAPK10 and MAPK14 group (MAPK14, MAPK13, MAPK12, MAPK11) by phosphorylation.
MAPK14 group activates FOS/JUN by phosphorylation.
FOS/JUN induces expression of MMP2/MMP9, 119040361 [CTSL]/119052097 [CTSL], 119036306 [CCL2], VCAM1, ICAM1, SELE, TNF, IL1A/IL1B/119045049 [IL1B], IFNG, PDGFA/PDGFB, EDN1 and VEGFA.
MAPK9/MAPK8/MAPK10 activates FOS/JUN by phosphorylation.
The complex of CDH5 + PECAM1 + KDR indirectly activates ITGAV/ITGB3.
ITGAV/ITGB3 indirectly activates NFKB1/RELA.
TNFRSF1A indirectly activates MAP3K7 and MAP3K5.
MAP3K7 activates IKBKG/CHUK/IKBKB by phosphorylation.
IKBKG/CHUK/IKBKB indirectly activates NFKB1/RELA.
MAP3K5 activates MAP2K4/MAP2K7/119061575 [MAP2K4] and MAP2K4/MAP2K6/119061575 [MAP2K4] by phosphorylation.
MAP2K4/MAP2K6/119061575 [MAP2K4] activates MAPK14 group by phosphorylation.
MAP2K4/MAP2K7/119061575 [MAP2K4] activates MAPK9/MAPK8/MAPK10 by phosphorylation.
IL1R1/IL1R2/119047921 [IL1R1] indirectly activates MAP3K7 and MAP3K5.
TP53/119059042 [TP53] binds SUMO1 group (SUMO1, SUMO2, SUMO3, 119058758 [SUMO], 119059346 [SUMO], 119063831 [SUMO]).
BMP4 activates BMPR2 group (BMPR2, ACVR2A, ACVR2B, ACVR1, BMPR1A, BMPR1B).
BMPR2 group indirectly activates the complex of 119047041 [CYBA] + NCF1 + NCF2 + RAC1 group (RAC1, RAC2, RAC3, 119051762 [RAC1]).
The complex of 119047041 [CYBA] + NCF1 + NCF2 + RAC1 group indirectly activates Superoxide.
Peroxynitrite indirectly activates PRKCZ.
PRKCZ inhibits MAPK7 by phosphorylation.
PRKCZ binds PIAS4.
The complex of PIAS4 + PRKCZ activates the complex of TP53/119059042 [TP53] + SUMO1 group.
TP53/119059042 [TP53] indirectly inhibits BCL2.

Genes
NQO1 (119061942): NAD(P)H dehydrogenase [quinone] 1 [K00355; EC 1.6.5.2]
HMOX1 (119060410): heme oxygenase 1 [K00510; EC 1.14.14.18]
MGST2 (119034965): microsomal glutathione S-transferase 2 isoform X1 [K00799; EC 2.5.1.18]
119038198: protein IN2-1 homolog B [K00799; EC 2.5.1.18]
119038509: glutathione S-transferase 1-1-like [K00799; EC 2.5.1.18]
119039311: probable glutathione S-transferase GSTU6 [K00799; EC 2.5.1.18]
119041343: probable glutathione S-transferase GSTF1 [K00799; EC 2.5.1.18]
119041344: probable glutathione S-transferase GSTF1 [K00799; EC 2.5.1.18]
MGST1 (119042793): microsomal glutathione S-transferase 1 [K00799; EC 2.5.1.18]
119042872: probable glutathione S-transferase GSTU6 [K00799; EC 2.5.1.18]
119043286: glutathione transferase GST 23-like [K00799; EC 2.5.1.18]
119044181: glutathione S-transferase 3-like [K00799; EC 2.5.1.18]
119054553: glutathione S-transferase Mu 1-like [K00799; EC 2.5.1.18]
GSTM4 (119054555): glutathione S-transferase Mu 4 [K00799; EC 2.5.1.18]
GSTM3 (119054565): glutathione S-transferase Mu 3 [K00799; EC 2.5.1.18]
119055852: probable glutathione S-transferase GSTU6 [K00799; EC 2.5.1.18]
119059001: glutathione S-transferase theta-3-like [K00799; EC 2.5.1.18]
119059190: LOW QUALITY PROTEIN: glutathione S-transferase theta-1-like [K00799; EC 2.5.1.18]
119059191: glutathione S-transferase theta-4 [K00799; EC 2.5.1.18]
119059193: glutathione S-transferase theta-3-like [K00799; EC 2.5.1.18]
119059228: glutathione S-transferase theta-2B-like [K00799; EC 2.5.1.18]
119059627: glutathione S-transferase omega-2 [K00799; EC 2.5.1.18]
GSTO1 (119059706): glutathione S-transferase omega-1 [K00799; EC 2.5.1.18]
GSTA4 (119059742): glutathione S-transferase A4 [K00799; EC 2.5.1.18]
119059743: glutathione S-transferase alpha-4 [K00799; EC 2.5.1.18]
119059745: glutathione S-transferase A2 [K00799; EC 2.5.1.18]
119059996: probable glutathione S-transferase GSTU1 [K00799; EC 2.5.1.18]
119062912: microsomal glutathione S-transferase 3-like [K00799; EC 2.5.1.18]
MGST3 (119065408): microsomal glutathione S-transferase 3 [K00799; EC 2.5.1.18]
PIK3CA (119043036): phosphatidylinositol 4,5-bisphosphate 3-kinase catalytic subunit alpha isoform [K00922; EC 2.7.1.153]
PIK3CB (119044861): phosphatidylinositol 4,5-bisphosphate 3-kinase catalytic subunit beta isoform isoform X1 [K00922; EC 2.7.1.153]
PIK3CD (119064089): phosphatidylinositol 4,5-bisphosphate 3-kinase catalytic subunit delta isoform isoform X1 [K00922; EC 2.7.1.153]
PLAT (119047141): tissue-type plasminogen activator isoform X1 [K01343; EC 3.4.21.68]
119040361: cathepsin L [K01365; EC 3.4.22.15]
119052097: cathepsin L [K01365; EC 3.4.22.15]
MMP2 (119046441): 72 kDa type IV collagenase [K01398; EC 3.4.24.24]
MMP9 (119063184): matrix metalloproteinase-9 [K01403; EC 3.4.24.35]
ASS1 (119048737): argininosuccinate synthase isoform X1 [K01940; EC 6.3.4.5]
119055091: argininosuccinate synthase-like [K01940; EC 6.3.4.5]
CTNNB1 (119051448): catenin beta-1 [K02105]
BCL2 (119057575): apoptosis regulator Bcl-2 isoform X1 [K02161]
119035940: calmodulin-2/4 [K02183]
CALM1 (119037894): calmodulin-1 [K02183]
CALML6 (119050509): calmodulin-like protein 6 [K02183]
119053333: calmodulin-2/4 [K02183]
119056493: calmodulin-A-like [K02183]
CALM3 (119056633): calmodulin-3 [K02183]
CALML4 (119057111): calmodulin-like protein 4 isoform X4 [K02183]
119057312: calmodulin-alpha-like [K02183]
CALML3 (119057735): calmodulin-like protein 3 [K02183]
CALM2 (119060885): calmodulin-2 [K02183]
NFKB1 (119057921): nuclear factor NF-kappa-B p105 subunit isoform X1 [K02580]
PIK3R2 (119046830): phosphatidylinositol 3-kinase regulatory subunit beta [K02649]
PIK3R3 (119052227): phosphatidylinositol 3-kinase regulatory subunit gamma isoform X1 [K02649]
PIK3R1 (119053288): phosphatidylinositol 3-kinase regulatory subunit alpha isoform X1 [K02649]
TNF (119053704): tumor necrosis factor isoform X1 [K03156]
TNFRSF1A (119060225): tumor necrosis factor receptor superfamily member 1A isoform X1 [K03158]
119045416: thioredoxin H2-like [K03671]
119045417: thioredoxin H2-like [K03671]
TXN (119054719): thioredoxin [K03671]
TXN2 (119060402): thioredoxin, mitochondrial isoform X1 [K03671]
119062361: thioredoxin-3, mitochondrial-like [K03671]
THBD (119057518): thrombomodulin [K03907]
HSP90AA1 (119037939): heat shock protein HSP 90-alpha [K04079]
119041136: LOW QUALITY PROTEIN: putative heat shock protein HSP 90-beta-3 [K04079]
119046156: heat shock protein 90-5, chloroplastic-like [K04079]
HSP90AB1 (119047198): heat shock protein HSP 90-beta [K04079]
119047665: heat shock protein 81-1 [K04079]
119061428: endoplasmin homolog [K04079]
PDGFA (119043762): platelet-derived growth factor subunit A isoform X2 [K04359]
FOS (119049259): protein c-Fos [K04379]
IL1A (119065843): interleukin-1 alpha [K04383]
IL1R1 (119047918): interleukin-1 receptor type 1 [K04386]
119047921: interleukin-1 receptor type 1-like [K04386]
IL1R2 (119051894): interleukin-1 receptor type 2 isoform X1 [K04387]
RAC1 (119041500): ras-related C3 botulinum toxin substrate 1 [K04392]
119051762: rho-related BTB domain-containing protein 1-like [K04392]
MAP3K5 (119052787): mitogen-activated protein kinase kinase kinase 5 isoform X1 [K04426; EC 2.7.11.25]
MAP3K7 (119041421): mitogen-activated protein kinase kinase kinase 7 isoform X1 [K04427; EC 2.7.11.25]
MAP2K4 (119057169): dual specificity mitogen-activated protein kinase kinase 4 isoform X1 [K04430; EC 2.7.12.2]
119061575: LOW QUALITY PROTEIN: dual specificity mitogen-activated protein kinase kinase 4-like [K04430; EC 2.7.12.2]
MAP2K7 (119059334): dual specificity mitogen-activated protein kinase kinase 7 isoform X1 [K04431; EC 2.7.12.2]
MAP2K6 (119036284): dual specificity mitogen-activated protein kinase kinase 6 isoform X1 [K04433; EC 2.7.12.2]
MAPK9 (119042614): mitogen-activated protein kinase 9 isoform X1 [K04440; EC 2.7.11.24]
MAPK8 (119046845): mitogen-activated protein kinase 8 isoform X1 [K04440; EC 2.7.11.24]
MAPK10 (119062834): mitogen-activated protein kinase 10 isoform X2 [K04440; EC 2.7.11.24]
MAPK14 (119050071): mitogen-activated protein kinase 14 isoform X1 [K04441; EC 2.7.11.24]
MAPK13 (119050081): mitogen-activated protein kinase 13 isoform X2 [K04441; EC 2.7.11.24]
MAPK12 (119060490): mitogen-activated protein kinase 12 [K04441; EC 2.7.11.24]
MAPK11 (119060539): mitogen-activated protein kinase 11 isoform X1 [K04441; EC 2.7.11.24]
JUN (119051654): transcription factor Jun [K04448]
TP53 (119053542): cellular tumor antigen p53 [K04451]
119059042: cellular tumor antigen p53-like [K04451]
MEF2C (119059806): MADS-box transcription enhancer factor 2C [K04454]
AKT2 (119040479): RAC-beta serine/threonine-protein kinase [K04456; EC 2.7.11.1]
AKT3 (119053408): RAC-gamma serine/threonine-protein kinase [K04456; EC 2.7.11.1]
AKT1 (119063115): RAC-alpha serine/threonine-protein kinase [K04456; EC 2.7.11.1]
MAP2K5 (119057046): dual specificity mitogen-activated protein kinase kinase 5 isoform X1 [K04463; EC 2.7.12.2]
MAPK7 (119062269): mitogen-activated protein kinase 7 isoform X1 [K04464; EC 2.7.11.24]
CHUK (119064546): inhibitor of nuclear factor kappa-B kinase subunit alpha isoform X1 [K04467; EC 2.7.11.10]
RHOA (119036699): transforming protein RhoA [K04513]
119047326: LOW QUALITY PROTEIN: transforming protein RhoA-like [K04513]
119059816: transforming protein RhoA-like [K04513]
119045049: interleukin-1 beta-like [K04519]
IL1B (119065847): interleukin-1 beta [K04519]
BMP4 (119057110): bone morphogenetic protein 4 isoform X1 [K04662]
ACVR2A (119065590): activin receptor type-2A [K04670; EC 2.7.11.30]
BMPR2 (119055277): bone morphogenetic protein receptor type-2 isoform X1 [K04671; EC 2.7.11.30]
BMPR1A (119062395): bone morphogenetic protein receptor type-1A [K04673; EC 2.7.11.30]
ACVR1 (119044109): activin receptor type-1 [K04675; EC 2.7.11.30]
IFNG (119042309): interferon gamma [K04687]
RELA (119050282): transcription factor p65 [K04735]
TRPV4 (119057476): transient receptor potential cation channel subfamily V member 4 [K04973]
KDR (119044890): vascular endothelial growth factor receptor 2 [K05098; EC 2.7.10.1]
VEGFA (119055590): vascular endothelial growth factor A [K05448]
NFE2L2 (119037735): nuclear factor erythroid 2-related factor 2 isoform X1 [K05638]
ACTB (119041512): actin, cytoplasmic 1 [K05692]
119046540: actin-5C-like [K05692]
ACTG1 (119058560): actin, cytoplasmic 2 [K05692]
SRC (119063248): proto-oncogene tyrosine-protein kinase Src [K05704; EC 2.7.10.2]
PTK2 (119064798): focal adhesion kinase 1 isoform X3 [K05725; EC 2.7.10.2]
SDC1 (119053973): syndecan-1 [K06257]
CAV1 (119052722): caveolin 1 [K06278]
PECAM1 (119036279): platelet endothelial cell adhesion molecule isoform X1 [K06471]
ITGA2B (119061593): integrin alpha-IIb [K06476]
ITGAV (119042993): integrin alpha-V isoform X1 [K06487]
ICAM1 (119037076): intercellular adhesion molecule 1 [K06490]
ITGB3 (119062621): integrin beta-3 [K06493]
SELE (119065459): E-selectin [K06494]
VCAM1 (119054911): vascular cell adhesion protein 1 isoform X1 [K06527]
CDH5 (119061896): cadherin-5 isoform X1 [K06533]
119037106: CBL-interacting protein kinase 10-like [K07198; EC 2.7.11.31]
119041684: serine/threonine protein kinase OSK1-like [K07198; EC 2.7.11.31]
PRKAA1 (119044252): 5'-AMP-activated protein kinase catalytic subunit alpha-1 isoform X2 [K07198; EC 2.7.11.31]
PRKAA2 (119051651): 5'-AMP-activated protein kinase catalytic subunit alpha-2 [K07198; EC 2.7.11.31]
119061097: CBL-interacting protein kinase 14-like [K07198; EC 2.7.11.31]
IKBKB (119047140): inhibitor of nuclear factor kappa-B kinase subunit beta isoform X1 [K07209; EC 2.7.11.10]
IKBKG (119053789): NF-kappa-B essential modulator isoform X1 [K07210]
RAC2 (119060271): ras-related C3 botulinum toxin substrate 2 [K07860]
RAC3 (119058595): ras-related C3 botulinum toxin substrate 3 isoform X1 [K07861]
119047041: cytochrome b-245 light chain isoform X1 [K08009]
NCF2 (119049621): neutrophil cytosol factor 2 [K08010]
NCF1 (119042037): neutrophil cytosol factor 1 [K08011]
GPC1 (119061040): glypican 1 [K08107]
MEF2A (119049797): MADS-box transcription enhancer factor 2A [K09260]
HSP90B1 (119060253): endoplasmin [K09487]
KEAP1 (119055679): kelch-like ECH-associated protein 1 [K10456]
SUMO1 (119055270): small ubiquitin-related modifier 1 isoform X1 [K12160]
SUMO2 (119058622): small ubiquitin-related modifier 2 isoform X2 [K12160]
119058758: small ubiquitin-related modifier [K12160]
SUMO3 (119058773): small ubiquitin-related modifier 3 [K12160]
119059346: small ubiquitin-related modifier [K12160]
119063831: small ubiquitin-related modifier [K12160]
NPPC (119054329): natriuretic peptide C [K12336]
ARHGEF2 (119039742): Rho guanine nucleotide exchange factor 2 [K12791]
CAV2 (119052720): caveolin 2 [K12958]
CAV3 (119041448): caveolin 3 [K12959]
NOS3 (119039263): nitric oxide synthase, endothelial [K13242; EC 1.14.13.39]
BMPR1B (119045406): bone morphogenetic protein receptor type-1B isoform X1 [K13578; EC 2.7.11.30]
ACVR2B (119051549): activin receptor type-2B isoform X1 [K13596; EC 2.7.11.30]
SQSTM1 (119042610): sequestosome-1 [K14381]
119036306: monocyte chemotactic protein 1B-like isoform X1 [K14624]
PIAS4 (119063767): E3 SUMO-protein ligase PIAS4 [K16065; EC 2.3.2.27]
SDC2 (119038580): syndecan-2 [K16336]
SDC4 (119063194): syndecan-4 [K16338]
EDN1 (119054876): endothelin-1 [K16366]
PDGFB (119060441): platelet-derived growth factor subunit B [K17386]
KLF2 (119046777): krueppel-like factor 2 [K17845]
PRKCZ (119050546): protein kinase C zeta type isoform X2 [K18952; EC 2.7.11.13]
DUSP1 (119036235): dual specificity protein phosphatase 1 [K21278; EC 3.1.3.16, 3.1.3.48]
119041910: glutathione S-transferase P [K23790; EC 2.5.1.18]
GSTP1 (119041911): glutathione S-transferase P-like [K23790; EC 2.5.1.18]

Name of this pathway: Fluid shear stress and atherosclerosis - Artibeus jamaicensis (Jamaican fruit-eating bat)
KEGG pathway ajm05418
Class: Human Diseases > Cardiovascular disease
